Organism: Chenopodium quinoa
Source: MapMan bin assignment (PLAZA 5.0)

Genes assigned to this bin (2):
- LOC110736652 (cyclin-dependent kinase E-1-like)
- AUR62006902

MapMan bin: Protein modification > phosphorylation > CMGC protein kinase superfamily > CDK protein kinase families > protein kinase (CDKE/CDK8)
Identifier: 18.4.3.1.5
Parent bin: Protein modification > phosphorylation > CMGC protein kinase superfamily > CDK protein kinase families
